Organism: Acer truncatum
Source: MapMan bin assignment (PLAZA 5.0)

Genes assigned to this bin (3):
- Atru.chr3.982
- Atru.chr8.2264
- Atru.chr8.2265

MapMan bin: Multi-process regulation > phosphatidylinositol and inositol phosphate system > degradation > SAC phosphoinositide phosphatase activities > SAC-group-II  phosphoinositide 3-/4-phosphatase
Identifier: 27.5.2.7.2
Parent bin: Multi-process regulation > phosphatidylinositol and inositol phosphate system > degradation > SAC phosphoinositide phosphatase activities
